Cobalamine/B12 biosynthesis in Pseudazoarcus pumilus SY39

Genome GCF_002872475.1 (Betaproteobacteria); 5 of 24 orthologous groups present.

- CysG, Uroporphyrinogen-III C-methyltransferase (COG0007; EC 2.1.1.107): C0099_RS03575 (WP_102246173.1, 249 aa), C0099_RS12485 (WP_102247718.1, 275 aa)
  uroporphyrinogen III + 2 S-adenosyl-L-methionine = precorrin-2 + 2 S-adenosyl-L-homocysteine + H(+)
- PduO, Cob(II)alamin adenosyltransferase (COG2096; EC 2.5.1.17): C0099_RS06890 (WP_102246753.1, 183 aa)
  (1) 2 cob(II)alamin + reduced [electron-transfer flavoprotein] + 2 ATP = 2 adenosylcob(III)alamin + 2 triphosphate + oxidized [electron-transfer flavoprotein] + 3 H(+). (2) 2 cob(II)yrinate a,c diamide + reduced [electron-transfer flavoprotein] + 2 ATP = 2 adenosylcob(III)yrinate a,c-diamide + 2 triphosphate + oxidized [electron-transfer flavoprotein] + 3 H(+)
- CbiB, Cobalamin biosynthesis protein CobD/CbiB (COG1270; EC 6.3.1.10): C0099_RS11400 (WP_102247527.1, 298 aa)
  (1) (R)-1-aminopropan-2-yl phosphate + adenosylcob(III)yrate + ATP = adenosylcob(III)inamide phosphate + ADP + phosphate + H(+). (2) (R)-1-aminopropan-2-ol + adenosylcob(III)yrate + ATP = adenosylcob(III)inamide + ADP + phosphate + H(+)
- SirB, Sirohydrochlorin ferrochelatase (COG2138; EC 4.99.1.3): C0099_RS03180 (WP_102246108.1, 132 aa)
  (1) Co-sirohydrochlorin + 2 H(+) = sirohydrochlorin + Co(2+). (2) Co-precorrin-2 + 3 H(+) = precorrin-2 + Co(2+)
- CobT, NaMN:DMB phosphoribosyltransferase (COG2038; EC 2.4.2.21): C0099_RS12505 (WP_102247722.1, 338 aa)
  5,6-dimethylbenzimidazole + nicotinate beta-D-ribonucleotide = alpha-ribazole 5'-phosphate + nicotinate + H(+)
Not found in this genome: CobF (COG2243), CobJ (COG1010), CobM (COG2875), CobK (COG2099), CobL (COG2241), CobL (COG2242), CobH (COG2082), CobB (COG1797), CobN (COG1429), CobT2 (COG4547), BtuR (COG2109), CobQ (COG1492), CobY (COG2266), CobU (COG2087), CobS (COG0368), CbiK (COG4822), CbiG (COG2073), CbiD (COG1903), CbiZ (COG1865)
